AGORA2 Lachnospiraceae nov ERR171274: Glycine, serine, alanine, and threonine metabolism
Organism: Lachnospiraceae nov ERR171274
13 reactions and 29 genes.
Reactions are grouped by the subsystem they have in other AGORA2 strains.

- L-aspartate + ATP -> 4-Phospho-L-aspartate + ADP in the cytoplasm. aspartate kinase, irreversible, encoded by ERR171274.contigs.RAST.CDS.439 or ERR171274.contigs.RAST.CDS.432.
- L-Aspartate 4-semialdehyde + Nicotinamide adenine dinucleotide phosphate + hydrogenphosphate <-> 4-Phospho-L-aspartate + proton + Nicotinamide adenine dinucleotide phosphate - reduced in the cytoplasm. aspartate-semialdehyde dehydrogenase (EC 1.2.1.11), encoded by ERR171274.contigs.RAST.CDS.3545.
- Dihydrolipolprotein + Nicotinamide adenine dinucleotide -> proton + Lipoylprotein + Nicotinamide adenine dinucleotide - reduced in the cytoplasm. glycine-cleavage complex (EC 1.8.1.4), encoded by ERR171274.contigs.RAST.CDS.3791 or (ERR171274.contigs.RAST.CDS.3527 and unknown gene and ERR171274.contigs.RAST.CDS.3526).
- Glycine + proton + Lipoylprotein -> S-Aminomethyldihydrolipoylprotein + Carbon dioxide in the cytoplasm. glycine-cleavage complex (EC 1.4.4.2), encoded by ERR171274.contigs.RAST.CDS.3527 or ERR171274.contigs.RAST.CDS.3526.
- L-serine + 5,6,7,8-Tetrahydrofolate <-> Glycine + Water + 5,10-Methylenetetrahydrofolate in the cytoplasm. Glycine Hydroxymethyltransferase, Reversible (EC 2.1.2.1), no gene assigned.
- L-threonine <-> Acetaldehyde + Glycine in the cytoplasm. Threonine Aldolase (EC 4.1.2.5), encoded by ERR171274.contigs.RAST.CDS.2747.
- L-homoserine + Nicotinamide adenine dinucleotide <-> L-Aspartate 4-semialdehyde + proton + Nicotinamide adenine dinucleotide - reduced in the cytoplasm. homoserine dehydrogenase (NADH) (EC 1.1.1.3), encoded by ERR171274.contigs.RAST.CDS.438.
- L-homoserine + Nicotinamide adenine dinucleotide phosphate <-> L-Aspartate 4-semialdehyde + proton + Nicotinamide adenine dinucleotide phosphate - reduced in the cytoplasm. homoserine dehydrogenase (NADPH) (EC 1.1.1.3), encoded by ERR171274.contigs.RAST.CDS.438.
- 3-Phospho-D-glycerate + Nicotinamide adenine dinucleotide <-> 3-phosphonatooxypyruvate(3-) + proton + Nicotinamide adenine dinucleotide - reduced in the cytoplasm. 3-Phospho-D-glycerateNAD+ 2-oxidoreductase (EC 1.1.1.95), encoded by ERR171274.contigs.RAST.CDS.1142 or ERR171274.contigs.RAST.CDS.3358 or ERR171274.contigs.RAST.CDS.3655 or ERR171274.contigs.RAST.CDS.4052 or ERR171274.contigs.RAST.CDS.1268 or ERR171274.contigs.RAST.CDS.1213 or ERR171274.contigs.RAST.CDS.1270 or ERR171274.contigs.RAST.CDS.640 or ERR171274.contigs.RAST.CDS.2346 or ERR171274.contigs.RAST.CDS.500 or ERR171274.contigs.RAST.CDS.4523 or ERR171274.contigs.RAST.CDS.296 or ERR171274.contigs.RAST.CDS.4056 or ERR171274.contigs.RAST.CDS.4148 or ERR171274.contigs.RAST.CDS.1409 or ERR171274.contigs.RAST.CDS.1389.
- 3-phosphonatooxypyruvate(3-) + L-glutamate -> 2-Oxoglutarate + O-Phospho-L-serine in the cytoplasm. Phosphoserine Transaminase (EC 2.6.1.52), encoded by ERR171274.contigs.RAST.CDS.297.
- D-serine -> Ammonium + Pyruvate in the cytoplasm. d_Serine deaminase (EC 4.3.1.18), encoded by ERR171274.contigs.RAST.CDS.3174.
- Water + O-phosphonato-L-homoserine(2-) -> hydrogenphosphate + L-threonine in the cytoplasm. Threonine Synthase (EC 4.2.3.1), encoded by ERR171274.contigs.RAST.CDS.154.
- L-threonine -> 2-Oxobutanoate + Ammonium in the cytoplasm. L-Threonine Deaminase (EC 4.3.1.19), encoded by ERR171274.contigs.RAST.CDS.2982 or ERR171274.contigs.RAST.CDS.3376.

Genes: ERR171274.contigs.RAST.CDS.3545, ERR171274.contigs.RAST.CDS.439, ERR171274.contigs.RAST.CDS.432, ERR171274.contigs.RAST.CDS.3527, ERR171274.contigs.RAST.CDS.3526, ERR171274.contigs.RAST.CDS.3791, ERR171274.contigs.RAST.CDS.438, ERR171274.contigs.RAST.CDS.1142, ERR171274.contigs.RAST.CDS.3358, ERR171274.contigs.RAST.CDS.3655, ERR171274.contigs.RAST.CDS.4052, ERR171274.contigs.RAST.CDS.1268, ERR171274.contigs.RAST.CDS.1213, ERR171274.contigs.RAST.CDS.1270, ERR171274.contigs.RAST.CDS.640, ERR171274.contigs.RAST.CDS.2346, ERR171274.contigs.RAST.CDS.500, ERR171274.contigs.RAST.CDS.4523, ERR171274.contigs.RAST.CDS.296, ERR171274.contigs.RAST.CDS.4056, ERR171274.contigs.RAST.CDS.4148, ERR171274.contigs.RAST.CDS.1409, ERR171274.contigs.RAST.CDS.1389, ERR171274.contigs.RAST.CDS.297, ERR171274.contigs.RAST.CDS.3174, ERR171274.contigs.RAST.CDS.2747, ERR171274.contigs.RAST.CDS.2982, ERR171274.contigs.RAST.CDS.3376, ERR171274.contigs.RAST.CDS.154